Organism: Populus trichocarpa
Source: PlantGSEA

Genes (2):
- Potri.007G013900
- Potri.005G116200

Set: KEGG_GDPMANNOSE_4,6-DEHYDRATASE
GDPmannose 4,6-dehydratase
